Organism: Momordica charantia. Proteins placed by automatic annotation (unreviewed entries).

Sub-pathway: D-glucuronate from myo-inositol
Step 1 of 1: inositol oxygenase (EC 1.13.99.1). Genes: LOC111014416 (A0A6J1CSQ8), LOC111016907 (A0A6J1D265), LOC111021928 (A0A6J1DL60)
  myo-inositol + O2 = D-glucuronate + H2O + H(+) [RHEA:23696]

Pathway: myo-inositol degradation into D-glucuronate (polyol metabolism) in Momordica charantia.
